RNA biosynthesis > transcriptional regulation > NF-Y transcription factor complex > component NF-YB
Malus domestica, MapMan bin assignment (PLAZA 5.0)

Identifier: 15.5.49.2
Parent bin: RNA biosynthesis > transcriptional regulation > NF-Y transcription factor complex

Genes assigned to this bin (23):
- MD01G1112400
- MD02G1191900
- MD02G1192100
- MD03G1179600
- MD03G1183400
- MD03G1280100
- MD03G1283700
- MD04G1104700
- MD04G1203300
- MD05G1361000
- MD05G1361600
- MD07G1180200
- MD09G1126900
- MD10G1339000
- MD11G1199300
- MD11G1200400
- MD11G1302500
- MD12G1124800
- MD12G1217100
- MD13G1170200
- MD15G1134600
- MD15G1334200
- MD17G1117200
